# Vesicle trafficking > post-Golgi trafficking > clathrin coated vesicle (CCV) machinery > AP-4 vacuole cargo adaptor complex > small subunit sigma (AP4S)

Organism: Asparagus officinalis
Source: MapMan bin assignment (PLAZA 5.0)

Genes assigned to this bin (1):
- evm.TU.AsparagusV1_05.2939.V1.1

Identifier: 22.3.1.5.4
Parent bin: Vesicle trafficking > post-Golgi trafficking > clathrin coated vesicle (CCV) machinery > AP-4 vacuole cargo adaptor complex
